# beta-Lactam resistance - Demequina sp. TMPB413
KEGG pathway dem01501
Organism: Demequina sp. TMPB413 (Prokaryotes > Bacteria > Actinomycetota > Demequina)
Genes are placed on KEGG's reference pathway by orthology. The organism may not use every step.
Class: Human Diseases > Drug resistance: antimicrobial

[Interactions and regulation (reference wiring, genes placed by orthology)]
  beta-Lactam antibiotics inhibits LGT36_006485 [ftsI].
  beta-Lactam antibiotics indirectly activates LGT36_008605 [oppA] group (LGT36_008605 [oppA], LGT36_008600 [oppB], LGT36_008595 [oppC], LGT36_008590 [oppF]).
  LGT36_008605 [oppA] group indirectly activates LGT36_000510 [nagZ]/LGT36_000760 [nagZ].

[Genes]
  LGT36_000510: beta-N-acetylhexosaminidase [K01207; EC 3.2.1.52]
  LGT36_000760: hypothetical protein [K01207; EC 3.2.1.52]
  LGT36_008605: ABC transporter substrate-binding protein [K15580]
  LGT36_008600: ABC transporter permease [K15581]
  LGT36_008595: ABC transporter permease [K15582]
  LGT36_008590: ABC transporter ATP-binding protein [K10823]
  LGT36_006485: penicillin-binding protein 2 [K03587; EC 3.4.16.4]
